A KEGG organism pathway
Organism: Musa acuminata (dessert banana) (Eukaryotes > Plants > Monocots > Banana family)
Genes are placed on KEGG's reference pathway by orthology. The organism may not use every step.

Reaction sequence 1
1. Pyruvate + Thiamin diphosphate => 2-(alpha-Hydroxyethyl)thiamine diphosphate. Pyruvate + Thiamin diphosphate <=> 2-(alpha-Hydroxyethyl)thiamine diphosphate + CO2 (R00014, EC 1.2.4.1). Catalysed by pyruvate dehydrogenase E1 component subunit alpha: 103972144, 103985810, 103990542, 103969563, 103994554; pyruvate dehydrogenase E1 component subunit beta: 103983525, 103986026.
2. 2-(alpha-Hydroxyethyl)thiamine diphosphate + Enzyme N6-(lipoyl)lysine <=> [Dihydrolipoyllysine-residue acetyltransferase] S-acetyldihydrolipoyllysine + Thiamin diphosphate (R03270, EC 1.2.4.1). Catalysed by pyruvate dehydrogenase E1 component subunit alpha: 103972144, 103985810, 103990542, 103969563, 103994554; pyruvate dehydrogenase E1 component subunit beta: 103983525, 103986026.
3. [Dihydrolipoyllysine-residue acetyltransferase] S-acetyldihydrolipoyllysine => Acetyl-CoA + Enzyme N6-(dihydrolipoyl)lysine. Acetyl-CoA + Enzyme N6-(dihydrolipoyl)lysine <=> CoA + [Dihydrolipoyllysine-residue acetyltransferase] S-acetyldihydrolipoyllysine (R02569, EC 2.3.1.12). Catalysed by pyruvate dehydrogenase E2 component (dihydrolipoyllysine-residue acetyltransferase): 103977571, 103978617, 104000425, 103997442, 103974108.
- Alternative to steps 1-3: Pyruvate => Acetyl-CoA. Pyruvate + CoA + NAD+ <=> Acetyl-CoA + CO2 + NADH + H+ (R00209, EC 1.2.1.104). Catalysed by pyruvate dehydrogenase E1 component subunit alpha: 103972144, 103985810, 103990542, 103969563, 103994554; pyruvate dehydrogenase E1 component subunit beta: 103983525, 103986026; dihydrolipoyl dehydrogenase: 103971435, 103969606, 103978010, 103995590; pyruvate dehydrogenase E2 component (dihydrolipoyllysine-residue acetyltransferase): 103977571, 103978617, 104000425, 103997442, 103974108.
4. Enzyme N6-(dihydrolipoyl)lysine <=> Enzyme N6-(lipoyl)lysine. Enzyme N6-(dihydrolipoyl)lysine + NAD+ <=> Enzyme N6-(lipoyl)lysine + NADH + H+ (R07618, EC 1.8.1.4). Catalysed by dihydrolipoyl dehydrogenase: 103971435, 103969606, 103978010, 103995590.

Reaction sequence 2
1. Octanoyl-[acp] => [Lipoyl-carrier protein E2]-N6-octanoyl-L-lysine. Octanoyl-[acp] + Lipoyl-carrier protein E2 <=> [Lipoyl-carrier protein E2]-N6-octanoyl-L-lysine + Acyl-carrier protein (R12427, EC 2.3.1.181). Catalysed by lipoyl(octanoyl) transferase: 103985177.
2. [Lipoyl-carrier protein E2]-N6-octanoyl-L-lysine => Enzyme N6-(dihydrolipoyl)lysine. [Lipoyl-carrier protein E2]-N6-octanoyl-L-lysine + [Fe-S] cluster scaffold protein carrying a [4Fe-4S]2+ cluster + 2 S-Adenosyl-L-methionine + 2 Reduced [2Fe-2S] ferredoxin + 8 H+ <=> Enzyme N6-(dihydrolipoyl)lysine + [Fe-S] cluster scaffold protein + 2 Hydrogen sulfide + 4 Fe2+ + 2 L-Methionine + 2 5'-Deoxyadenosine + 2 Oxidized [2Fe-2S] ferredoxin (R12423, EC 2.8.1.8). Catalysed by lipoyl synthase: 103975517, 103982843, 103989573.
3. From the substrate of step 1: Octanoyl-[acp] => [Glycine cleavage system H]-N6-octanoyl-L-lysine. Octanoyl-[acp] + Glycine cleavage system H <=> [Glycine cleavage system H]-N6-octanoyl-L-lysine + Acyl-carrier protein (R12428, EC 2.3.1.181). Catalysed by lipoyl(octanoyl) transferase: 103985177; lipoyl(octanoyl) transferase 2: 103998200.
4. [Glycine cleavage system H]-N6-octanoyl-L-lysine => Dihydrolipoylprotein. [Glycine cleavage system H]-N6-octanoyl-L-lysine + [Fe-S] cluster scaffold protein carrying a [4Fe-4S]2+ cluster + 2 S-Adenosyl-L-methionine + 2 Reduced [2Fe-2S] ferredoxin + 8 H+ <=> Dihydrolipoylprotein + [Fe-S] cluster scaffold protein + 2 Hydrogen sulfide + 4 Fe2+ + 2 L-Methionine + 2 5'-Deoxyadenosine + 2 Oxidized [2Fe-2S] ferredoxin (R12424, EC 2.8.1.8). Catalysed by lipoyl synthase: 103975517, 103982843, 103989573.

Reaction sequence 3
1. Glycine + Lipoylprotein <=> [Protein]-S8-aminomethyldihydrolipoyllysine + CO2 (R03425, EC 1.4.4.2). Catalysed by glycine cleavage system P protein (glycine dehydrogenase): 103978746, 103985799.
2. [Protein]-S8-aminomethyldihydrolipoyllysine + Tetrahydrofolate <=> Dihydrolipoylprotein + 5,10-Methylenetetrahydrofolate + Ammonia (R04125, EC 2.1.2.10). Catalysed by glycine cleavage system T protein (aminomethyltransferase): 103983689, 103988528.
3. Dihydrolipoylprotein <=> Lipoylprotein. Dihydrolipoylprotein + NAD+ <=> Lipoylprotein + NADH + H+ (R03815, EC 1.8.1.4). Catalysed by dihydrolipoyl dehydrogenase: 103971435, 103969606, 103978010, 103995590.
4. From the substrate of step 2: Glycine + Tetrahydrofolate => Ammonia + 5,10-Methylenetetrahydrofolate. Glycine + Tetrahydrofolate + NAD+ <=> 5,10-Methylenetetrahydrofolate + Ammonia + CO2 + NADH + H+ (R01221, EC 1.4.1.27). Catalysed by glycine cleavage system P protein (glycine dehydrogenase): 103978746, 103985799; dihydrolipoyl dehydrogenase: 103971435, 103969606, 103978010, 103995590; glycine cleavage system T protein (aminomethyltransferase): 103983689, 103988528; glycine cleavage system H protein: 103971401, 103979008, 103986305, 103980445, 103974216.

Further reactions
- Links Enzyme N6-(dihydrolipoyl)lysine + 2-Methylpropanoyl-CoA and [Dihydrolipoyllysine-residue (2-methylpropanoyl)transferase] S-(2-methylpropanoyl)dihydrolipoyllysine. 2-Methylpropanoyl-CoA + Enzyme N6-(dihydrolipoyl)lysine <=> CoA + [Dihydrolipoyllysine-residue (2-methylpropanoyl)transferase] S-(2-methylpropanoyl)dihydrolipoyllysine (R02662, EC 2.3.1.168). Catalysed by 2-oxoisovalerate dehydrogenase E2 component (dihydrolipoyl transacylase): 103999783.
- Links Enzyme N6-(dihydrolipoyl)lysine + (S)-2-Methylbutanoyl-CoA and [Dihydrolipoyllysine-residue (2-methylpropanoyl)transferase] S-(2-methylbutanoyl)dihydrolipoyllysine. (S)-2-Methylbutanoyl-CoA + Enzyme N6-(dihydrolipoyl)lysine <=> CoA + [Dihydrolipoyllysine-residue (2-methylpropanoyl)transferase] S-(2-methylbutanoyl)dihydrolipoyllysine (R03174, EC 2.3.1.168). Catalysed by 2-oxoisovalerate dehydrogenase E2 component (dihydrolipoyl transacylase): 103999783.
- Links Enzyme N6-(dihydrolipoyl)lysine + 3-Methylbutanoyl-CoA and [Dihydrolipoyllysine-residue (2-methylpropanoyl)transferase] S-(3-methylbutanoyl)dihydrolipoyllysine. 3-Methylbutanoyl-CoA + Enzyme N6-(dihydrolipoyl)lysine <=> CoA + [Dihydrolipoyllysine-residue (2-methylpropanoyl)transferase] S-(3-methylbutanoyl)dihydrolipoyllysine (R04097, EC 2.3.1.168). Catalysed by 2-oxoisovalerate dehydrogenase E2 component (dihydrolipoyl transacylase): 103999783.
- 2-Oxoglutarate + Thiamin diphosphate => 3-Carboxy-1-hydroxypropyl-ThPP. 2-Oxoglutarate + Thiamin diphosphate <=> 3-Carboxy-1-hydroxypropyl-ThPP + CO2 (R00621, EC 1.2.4.2). Catalysed by 2-oxoglutarate dehydrogenase E1 component: 103986147, 103994059, 103969312.
- 3-Carboxy-1-hydroxypropyl-ThPP + Enzyme N6-(lipoyl)lysine <=> [Dihydrolipoyllysine-residue succinyltransferase] S-succinyldihydrolipoyllysine + Thiamin diphosphate (R03316, EC 1.2.4.2). Catalysed by 2-oxoglutarate dehydrogenase E1 component: 103986147, 103994059, 103969312.
- Links Thiamin diphosphate + 3-Methyl-2-oxobutanoic acid and 2-Methyl-1-hydroxypropyl-ThPP. 3-Methyl-2-oxobutanoic acid + Thiamin diphosphate <=> 2-Methyl-1-hydroxypropyl-ThPP + CO2 (R07599, EC 1.2.4.4). Catalysed by 2-oxoisovalerate dehydrogenase E1 component subunit alpha: 103979408; 2-oxoisovalerate dehydrogenase E1 component subunit beta: 103995099.
- Links 2-Methyl-1-hydroxypropyl-ThPP + Enzyme N6-(lipoyl)lysine and Thiamin diphosphate + [Dihydrolipoyllysine-residue (2-methylpropanoyl)transferase] S-(2-methylpropanoyl)dihydrolipoyllysine. 2-Methyl-1-hydroxypropyl-ThPP + Enzyme N6-(lipoyl)lysine <=> [Dihydrolipoyllysine-residue (2-methylpropanoyl)transferase] S-(2-methylpropanoyl)dihydrolipoyllysine + Thiamin diphosphate (R07600, EC 1.2.4.4). Catalysed by 2-oxoisovalerate dehydrogenase E1 component subunit alpha: 103979408; 2-oxoisovalerate dehydrogenase E1 component subunit beta: 103995099.
- Links Thiamin diphosphate + 4-Methyl-2-oxopentanoate and 3-Methyl-1-hydroxybutyl-ThPP. 4-Methyl-2-oxopentanoate + Thiamin diphosphate <=> 3-Methyl-1-hydroxybutyl-ThPP + CO2 (R07601, EC 1.2.4.4). Catalysed by 2-oxoisovalerate dehydrogenase E1 component subunit alpha: 103979408; 2-oxoisovalerate dehydrogenase E1 component subunit beta: 103995099.
- Links 3-Methyl-1-hydroxybutyl-ThPP + Enzyme N6-(lipoyl)lysine and Thiamin diphosphate + [Dihydrolipoyllysine-residue (2-methylpropanoyl)transferase] S-(3-methylbutanoyl)dihydrolipoyllysine. 3-Methyl-1-hydroxybutyl-ThPP + Enzyme N6-(lipoyl)lysine <=> [Dihydrolipoyllysine-residue (2-methylpropanoyl)transferase] S-(3-methylbutanoyl)dihydrolipoyllysine + Thiamin diphosphate (R07602, EC 1.2.4.4). Catalysed by 2-oxoisovalerate dehydrogenase E1 component subunit alpha: 103979408; 2-oxoisovalerate dehydrogenase E1 component subunit beta: 103995099.
- Links Thiamin diphosphate + (S)-3-Methyl-2-oxopentanoic acid and 2-Methyl-1-hydroxybutyl-ThPP. (S)-3-Methyl-2-oxopentanoic acid + Thiamin diphosphate <=> 2-Methyl-1-hydroxybutyl-ThPP + CO2 (R07603, EC 1.2.4.4). Catalysed by 2-oxoisovalerate dehydrogenase E1 component subunit alpha: 103979408; 2-oxoisovalerate dehydrogenase E1 component subunit beta: 103995099.
- Links 2-Methyl-1-hydroxybutyl-ThPP + Enzyme N6-(lipoyl)lysine and Thiamin diphosphate + [Dihydrolipoyllysine-residue (2-methylpropanoyl)transferase] S-(2-methylbutanoyl)dihydrolipoyllysine. 2-Methyl-1-hydroxybutyl-ThPP + Enzyme N6-(lipoyl)lysine <=> [Dihydrolipoyllysine-residue (2-methylpropanoyl)transferase] S-(2-methylbutanoyl)dihydrolipoyllysine + Thiamin diphosphate (R07604, EC 1.2.4.4). Catalysed by 2-oxoisovalerate dehydrogenase E1 component subunit alpha: 103979408; 2-oxoisovalerate dehydrogenase E1 component subunit beta: 103995099.
- [Dihydrolipoyllysine-residue succinyltransferase] S-glutaryldihydrolipoyllysine => Enzyme N6-(dihydrolipoyl)lysine + Glutaryl-CoA. Glutaryl-CoA + Enzyme N6-(dihydrolipoyl)lysine <=> CoA + [Dihydrolipoyllysine-residue succinyltransferase] S-glutaryldihydrolipoyllysine (R02571, EC 2.3.1.61). Catalysed by 2-oxoglutarate dehydrogenase E2 component (dihydrolipoamide succinyltransferase): 103979443, 103996643, 103974523.
- [Dihydrolipoyllysine-residue succinyltransferase] S-succinyldihydrolipoyllysine => Succinyl-CoA + Enzyme N6-(dihydrolipoyl)lysine. Succinyl-CoA + Enzyme N6-(dihydrolipoyl)lysine <=> CoA + [Dihydrolipoyllysine-residue succinyltransferase] S-succinyldihydrolipoyllysine (R02570, EC 2.3.1.61). Catalysed by 2-oxoglutarate dehydrogenase E2 component (dihydrolipoamide succinyltransferase): 103979443, 103996643, 103974523.

Name of this pathway: Lipoic acid metabolism - Musa acuminata (dessert banana)
KEGG pathway mus00785
Class: Metabolism > Metabolism of cofactors and vitamins

Modules complete in this genome
- Glycine cleavage system (M00621)
- Pyruvate oxidation, pyruvate => acetyl-CoA (M00307)
- Lipoic acid biosynthesis, plants and bacteria, octanoyl-ACP => dihydrolipoyl-E2/H (M00881)
- Lipoic acid biosynthesis, eukaryotes, octanoyl-ACP => dihydrolipoyl-H (M00882)
